A KEGG organism pathway
Organism: Paenibacillus pabuli (Prokaryotes > Bacteria > Bacilli > Paenibacillus)
Derived from the reference map by orthology, which does not show that the pathway is active here.

Reaction sequence 1
1) D-Glucose 1-phosphate => dTDP-glucose. dTTP + D-Glucose 1-phosphate <=> Diphosphate + dTDP-glucose (R02328, EC 2.7.7.24). Catalysed by glucose-1-phosphate thymidylyltransferase: KET34_28365.
2) dTDP-glucose => dTDP-4-oxo-6-deoxy-D-glucose. dTDP-glucose <=> dTDP-4-oxo-6-deoxy-D-glucose + H2O (R06513, EC 4.2.1.46). Catalysed by dTDP-glucose 4,6-dehydratase: rfbB (KET34_30905), KET34_32880.
3) dTDP-4-oxo-6-deoxy-D-glucose <=> dTDP-4-dehydro-beta-L-rhamnose (R06514, EC 5.1.3.13). Catalysed by dTDP-4-dehydrorhamnose 3,5-epimerase: rfbC (KET34_30910).
4) dTDP-4-dehydro-beta-L-rhamnose => dTDP-L-rhamnose. dTDP-L-rhamnose + NADP+ <=> dTDP-4-dehydro-beta-L-rhamnose + NADPH + H+ (R02777, EC 1.1.1.133). Catalysed by dTDP-4-dehydrorhamnose reductase: KET34_28120, rfbD (KET34_30900).

Further reactions
* UDP-N-acetyl-alpha-D-glucosamine => UDP-2-acetamido-2,6-dideoxy-beta-L-arabino-hexos-4-ulose. UDP-N-acetyl-alpha-D-glucosamine <=> UDP-2-acetamido-2,6-dideoxy-beta-L-arabino-hexos-4-ulose + H2O (R09697, EC 4.2.1.115). Catalysed by UDP-N-acetylglucosamine 4,6-dehydratase: KET34_28125.
* UDP-glucose => UDP-glucuronate. UDP-glucose + H2O + 2 NAD+ <=> UDP-glucuronate + 2 NADH + 2 H+ (R00286, EC 1.1.1.22). Catalysed by UDPglucose 6-dehydrogenase: KET34_07060.
* UDP-N-acetyl-alpha-D-glucosamine => UDP-N-acetyl-2-amino-2-deoxy-D-glucuronate. UDP-N-acetyl-alpha-D-glucosamine + 2 NAD+ + H2O <=> UDP-N-acetyl-2-amino-2-deoxy-D-glucuronate + 2 NADH + 2 H+ (R00421, EC 1.1.1.136). Catalysed by UDP-N-acetyl-D-glucosamine dehydrogenase: KET34_23340.
* UDP-N-acetyl-alpha-D-glucosamine <=> UDP-N-acetyl-D-mannosamine (R00420, EC 5.1.3.14). Catalysed by UDP-N-acetylglucosamine 2-epimerase (non-hydrolysing): wecB (KET34_28130), wecB (KET34_31400).
* D-Mannose 1-phosphate <=> GDP-mannose. GTP + D-Mannose 1-phosphate <=> Diphosphate + GDP-mannose (R00885, EC 2.7.7.13). Catalysed by mannose-1-phosphate guanylyltransferase: KET34_07055; mannose-1-phosphate guanylyltransferase / mannose-6-phosphate isomerase: KET34_26390.
* D-Glucose 1-phosphate <=> UDP-glucose. UTP + D-Glucose 1-phosphate <=> Diphosphate + UDP-glucose (R00289, EC 2.7.7.9). Catalysed by UTP--glucose-1-phosphate uridylyltransferase: galU (KET34_30915), galU (KET34_07000), galU (KET34_15040).
* N-Acetyl-alpha-D-glucosamine 1-phosphate => UDP-N-acetyl-alpha-D-glucosamine. UTP + N-Acetyl-alpha-D-glucosamine 1-phosphate <=> Diphosphate + UDP-N-acetyl-alpha-D-glucosamine (R00416, EC 2.7.7.23). Catalysed by bifunctional UDP-N-acetylglucosamine pyrophosphorylase / glucosamine-1-phosphate N-acetyltransferase: glmU (KET34_00195).

Other genes on the map
* galE (KET34_27225): UDP-glucose 4-epimerase GalE [K01784; EC 5.1.3.2]
* KET34_09345: class I mannose-6-phosphate isomerase [K01809; EC 5.3.1.8]

Name of this pathway: O-Antigen nucleotide sugar biosynthesis - Paenibacillus pabuli
KEGG pathway ppab00541
Class: Metabolism > Glycan biosynthesis and metabolism

Modules complete in this genome
* dTDP-L-Rha biosynthesis, Glc-1P => dTDP-L-Rha (M00793)
